Biosynthesis of unsaturated fatty acids in Debaryomyces hansenii (strain ATCC 36239 / CBS 767 / JCM 1990 / NBRC 0083 / IGC 2968)
Subsystem of Path2Models BMID000000141580, a genome-scale metabolic model of Debaryomyces hansenii (strain ATCC 36239 / CBS 767 / JCM 1990 / NBRC 0083 / IGC 2968). It holds 13 reactions and 14 genes.
The model assigns no subsystems; reactions are grouped by the KEGG pathway of their KEGG reaction, so a group may be only a fragment of its pathway. Arrows are two-way because the pipeline did not curate directions.

1. Palmitoyl-CoA hydrolase, EC 3.1.2.2, 3.1.2.22
   H2O + palmitoyl-CoA <=> H(+) + palmitate + CoA  (intracellular)
   Genes: DEHA2F08008g or FAA21 or DEHA2B11682g or DEHA2D10076g or FAA4
   KEGG R01274

2. R07950, EC 1.3.3.6
   FAD + (6Z,9Z,12Z,15Z,18Z)-Tetracosapentaenoyl-CoA <=> FADH2 + (2E,6Z,9Z,12Z,15Z,18Z)-Tetracosahexa-2,6,9,12,15,18-enoyl-CoA  (intracellular)
   Genes: DEHA2C01078g or DEHA2D17248g
   KEGG R07950

3. R07758, EC 2.3.1.199
   H(+) + malonyl-CoA(5-) + palmitoyl-CoA <=> CoA + CO(2) + 3-oxooctadecanoyl-CoA(4-)  (intracellular)
   Genes: FEN12 or FEN1
   KEGG R07758

4. R07759, EC 1.1.1.-, 1.1.1.211, 1.1.1.330
   H(+) + 3-oxooctadecanoyl-CoA(4-) + NADPH <=> 3-hydroxyoctadecanoyl-CoA(4-) + NADP(+)  (intracellular)
   Genes: DEHA2G10780g
   KEGG R07759

5. R07760, EC 4.2.1.-, 4.2.1.134, 4.2.1.17, 4.2.1.74
   H2O + trans-2-octadecenoyl-CoA(4-) <=> 3-hydroxyoctadecanoyl-CoA(4-)  (intracellular)
   Genes: DEHA2C17446g
   KEGG R07760

6. R07763, EC 1.1.1.100
   H(+) + 3-Oxostearoyl-[acp] + NADPH <=> 3-Hydroxyoctadecanoyl-[acp] + NADP(+)  (intracellular)
   Genes: DEHA2G10780g
   KEGG R07763

7. R07764, EC 4.2.1.134
   H2O + (2E)-Octadecenoyl-[acp] <=> 3-Hydroxyoctadecanoyl-[acp]  (intracellular)
   Genes: DEHA2C17446g
   KEGG R07764

8. R07761, EC 1.3.1.-, 1.3.1.38
   H(+) + NADPH + trans-2-octadecenoyl-CoA(4-) <=> stearoyl-CoA(4-) + NADP(+)  (intracellular)
   Genes: DEHA2B00968g
   KEGG R07761

9. steroyl-CoA,hydrogen-donor:oxygen oxidoreductase, EC 1.14.19.1
   2 H(+) + 2 ferrocytochrome b5 + stearoyl-CoA(4-) + dioxygen <=> 2 ferricytochrome b5 + 2 H2O + oleoyl-CoA(4-)  (intracellular)
   Genes: OLE1
   KEGG R02222

10. R07762, EC 2.3.1.179, 2.3.1.199, 2.3.1.41
   CO(2) + 3-Oxostearoyl-[acp] + holo-[acyl-carrier protein] <=> carboxyacetyl-[acyl-carrier protein] + palmitoyl-[acyl-carrier protein]  (intracellular)
   Genes: CEM1 or FEN12 or FEN1
   KEGG R07762

11. R07765, EC 1.3.1.93
   H(+) + NADH(2-) + (2E)-Octadecenoyl-[acp] <=> Octadecanoyl-[acyl-carrier protein] + NAD(+)  (intracellular)
   Genes: DEHA2B00968g
   KEGG R07765

12. Acyl-[acyl-carrier-protein],hydrogen-donor:oxygen oxidoreductase, EC 1.14.19.2
   Oleoyl-[acyl-carrier protein] + 2 H2O + an oxidized electron acceptor <=> Octadecanoyl-[acyl-carrier protein] + AH2 + dioxygen  (intracellular)
   Genes: OLE1
   KEGG R03370

13. R07934, EC 1.3.3.6
   FAD + (6Z,9Z,12Z,15Z,18Z,21Z)-Tetracosahexaenoyl-CoA <=> FADH2 + (2E,6Z,9Z,12Z,15Z,18Z,21Z)-Tetracosahepta-2,6,9,12,15,18,21-enoyl- CoA  (intracellular)
   Genes: DEHA2C01078g or DEHA2D17248g
   KEGG R07934